Glycerophospholipid metabolism - Lingula anatina
KEGG pathway lak00564
Organism: Lingula anatina (Eukaryotes > Animals > other Protostomes > Brachiopoda)
Derived from the reference map by orthology, which does not show that the pathway is active here.
Class: Metabolism > Lipid metabolism

Phosphatidylcholine (PC) biosynthesis, choline => PC (module M00090, complete in this genome):
1. Choline => Choline phosphate. ATP + Choline <=> ADP + Choline phosphate (R01021, EC 2.7.1.32). Catalysed by choline/ethanolamine kinase: 106160209, 106171455, 106177241, 106177243.
2. Choline phosphate => CDP-choline. CTP + Choline phosphate <=> Diphosphate + CDP-choline (R01890, EC 2.7.7.15). Catalysed by choline-phosphate cytidylyltransferase: 106155357.
3. CDP-choline => Phosphatidylcholine. CDP-choline + 1,2-Diacyl-sn-glycerol <=> CMP + Phosphatidylcholine (R01321, EC 2.7.8.2). Catalysed by choline/ethanolamine phosphotransferase: 106163594, 106176455.

Phosphatidylcholine (PC) biosynthesis, PE => PC (module M00091, complete in this genome):
1. Phosphatidylethanolamine => Phosphatidyl-N-methylethanolamine. S-Adenosyl-L-methionine + Phosphatidylethanolamine <=> S-Adenosyl-L-homocysteine + Phosphatidyl-N-methylethanolamine (R02056, EC 2.1.1.17). Catalysed by phosphatidylethanolamine/phosphatidyl-N-methylethanolamine N-methyltransferase: 106160458, 106180242.
2. Phosphatidyl-N-methylethanolamine => Phosphatidyl-N-dimethylethanolamine. S-Adenosyl-L-methionine + Phosphatidyl-N-methylethanolamine <=> S-Adenosyl-L-homocysteine + Phosphatidyl-N-dimethylethanolamine (R03424, EC 2.1.1.71). Catalysed by phosphatidylethanolamine/phosphatidyl-N-methylethanolamine N-methyltransferase: 106160458, 106180242.
3. Phosphatidyl-N-dimethylethanolamine => Phosphatidylcholine. S-Adenosyl-L-methionine + Phosphatidyl-N-dimethylethanolamine <=> S-Adenosyl-L-homocysteine + Phosphatidylcholine (R01320, EC 2.1.1.71). Catalysed by phosphatidylethanolamine/phosphatidyl-N-methylethanolamine N-methyltransferase: 106160458, 106180242.

Phosphatidylethanolamine (PE) biosynthesis, ethanolamine => PE (module M00092, complete in this genome):
1. Ethanolamine => Ethanolamine phosphate. ATP + Ethanolamine <=> ADP + Ethanolamine phosphate (R01468, EC 2.7.1.82). Catalysed by ethanolamine kinase: 106166526, 106170843; choline/ethanolamine kinase: 106160209, 106171455, 106177241, 106177243.
2. Ethanolamine phosphate => CDP-ethanolamine. CTP + Ethanolamine phosphate <=> Diphosphate + CDP-ethanolamine (R02038, EC 2.7.7.14). Catalysed by ethanolamine-phosphate cytidylyltransferase: 106174244.
3. CDP-ethanolamine => Phosphatidylethanolamine. CDP-ethanolamine + 1,2-Diacyl-sn-glycerol <=> CMP + Phosphatidylethanolamine (R02057, EC 2.7.8.1). Catalysed by ethanolaminephosphotransferase: 106163612, 106171185; choline/ethanolamine phosphotransferase: 106163594, 106176455.

Phosphatidylethanolamine (PE) biosynthesis, PA => PS => PE (module M00093, partly present):
1. Phosphatidate => CDP-diacylglycerol. CTP + Phosphatidate <=> Diphosphate + CDP-diacylglycerol (R01799, EC 2.7.7.41). Catalysed by phosphatidate cytidylyltransferase: 106163236, 106170763.
2. CDP-diacylglycerol => Phosphatidylserine. Reaction R01800. No gene is listed for this step.
3. Phosphatidylserine => Phosphatidylethanolamine. Phosphatidylserine <=> Phosphatidylethanolamine + CO2 (R02055, EC 4.1.1.65). Catalysed by phosphatidylserine decarboxylase: 106154011.

Further reactions:
  Choline => Acetylcholine. Acetyl-CoA + Choline <=> CoA + Acetylcholine (R01023, EC 2.3.1.6). Catalysed by choline O-acetyltransferase: 106155833.
  Acetylcholine => Choline. Acetylcholine + H2O <=> Choline + Acetate (R01026, EC 3.1.1.7). Catalysed by acetylcholinesterase: LOC106155328 (106155328), LOC106172662 (106172662).
  Phosphatidylcholine => Phosphatidate. Phosphatidylcholine + H2O <=> Phosphatidate + Choline (R01310, EC 3.1.4.4). Catalysed by phospholipase D1/2: 106176165, 106178936, 106179716; phospholipase D3/4: LOC106162658 (106162658).
  Phosphatidate => 1,2-Diacyl-sn-glycerol. Phosphatidate + H2O <=> 1,2-Diacyl-sn-glycerol + Orthophosphate (R02239, EC 3.1.3.4). Catalysed by phospholipid phosphatase: LOC106171462 (106171462); phosphatidate phosphatase LPIN: 106165291; diacylglycerol diphosphate phosphatase / phosphatidate phosphatase: 106152628.
  1,2-Diacyl-sn-glycerol => Phosphatidate. ATP + 1,2-Diacyl-sn-glycerol <=> ADP + Phosphatidate (R02240, EC 2.7.1.107). Catalysed by diacylglycerol kinase (ATP): 106156632, 106163739, 106166291, 106167846, 106175105, 106178934.
  Phosphatidylcholine => 1-Acyl-sn-glycero-3-phosphocholine. Phosphatidylcholine + H2O <=> 1-Acyl-sn-glycero-3-phosphocholine + Fatty acid (R01315, EC 3.1.1.4). Catalysed by secretory phospholipase A2: LOC106154397 (106154397), LOC106155834 (106155834), LOC106156114 (106156114), LOC106161399 (106161399), 106161400, LOC106161402 (106161402), LOC106161406 (106161406), LOC106161407 (106161407), LOC106161412 (106161412), LOC106161621 (106161621), 106162506, LOC106163016 (106163016), LOC106163978 (106163978), 106164109, LOC106167582 (106167582), LOC106169751 (106169751), LOC106169753 (106169753), LOC106169761 (106169761), LOC106170257 (106170257), LOC106172295 (106172295), 106174503, 106177599, 106177600; phospholipase B1, membrane-associated: LOC106176885 (106176885); HRAS-like suppressor 3: 106157916, 106176727, 106178374.
  1-Acyl-sn-glycero-3-phosphocholine => Phosphatidylcholine. Acyl-CoA + 1-Acyl-sn-glycero-3-phosphocholine <=> CoA + Phosphatidylcholine (R01318, EC 2.3.1.23). Catalysed by lysophosphatidylcholine acyltransferase / lyso-PAF acetyltransferase: 106152427, 106159406; lysophospholipid acyltransferase 5: 106159648.
  Phosphatidylcholine => 2-Acyl-sn-glycero-3-phosphocholine. Phosphatidylcholine + H2O <=> 2-Acyl-sn-glycero-3-phosphocholine + Fatty acid (R01316, EC 3.1.1.32). Catalysed by HRAS-like suppressor 3: 106157916, 106176727, 106178374.
  1-Acyl-sn-glycero-3-phosphocholine => sn-Glycero-3-phosphocholine. 1-Acyl-sn-glycero-3-phosphocholine + H2O <=> sn-Glycero-3-phosphocholine + Fatty acid (R02746, EC 3.1.1.5). Catalysed by lysophospholipase III: 106166868, LOC106173151 (106173151); phospholipase B1, membrane-associated: LOC106176885; lysophospholipid hydrolase: LOC106151821 (106151821).
  sn-Glycero-3-phosphocholine => sn-Glycerol 3-phosphate + Choline. sn-Glycero-3-phosphocholine + H2O <=> Choline + sn-Glycerol 3-phosphate (R01030, EC 3.1.4.2). Catalysed by glycerophosphocholine phosphodiesterase GPCPD1: 106168463.
  sn-Glycerol 3-phosphate <=> Glycerone phosphate. sn-Glycerol 3-phosphate + NAD+ <=> Glycerone phosphate + NADH + H+ (R00842, EC 1.1.1.8). Catalysed by glycerol-3-phosphate dehydrogenase (NAD+): 106175561.
  Glycerone phosphate => Acylglycerone phosphate. Acyl-CoA + Glycerone phosphate <=> CoA + Acylglycerone phosphate (R01013, EC 2.3.1.42). Catalysed by glyceronephosphate O-acyltransferase: 106164831, 106172333.
  1-Acyl-sn-glycerol 3-phosphate => Phosphatidate. Phosphatidate + CoA <=> 1-Acyl-sn-glycerol 3-phosphate + Acyl-CoA (R02241, EC 2.3.1.51). Catalysed by lysophosphatidate acyltransferase: 106172962; lysocardiolipin and lysophospholipid acyltransferase: LOC106159847 (106159847); lysophospholipid acyltransferase 1/2: 106179006; lysophosphatidic acid acyltransferase / lysophosphatidylinositol acyltransferase: LOC106152559 (106152559).
  sn-Glycerol 3-phosphate <=> Glycerone phosphate. sn-Glycerol 3-phosphate + FAD <=> Glycerone phosphate + FADH2 (R00848, EC 1.1.5.3). Catalysed by glycerol-3-phosphate dehydrogenase: 106161466.
  sn-Glycerol 3-phosphate => 1-Acyl-sn-glycerol 3-phosphate. sn-Glycerol 3-phosphate + Acyl-CoA <=> 1-Acyl-sn-glycerol 3-phosphate + CoA (R00851, EC 2.3.1.15). Catalysed by glycerol-3-phosphate O-acyltransferase 1/2: 106160799; glycerol-3-phosphate O-acyltransferase 3/4: 106153589.
  CDP-glycerol => sn-Glycerol 3-phosphate. CDP-glycerol + H2O <=> CMP + sn-Glycerol 3-phosphate (R00855, EC 3.6.1.16). Catalysed by manganese-dependent ADP-ribose/CDP-alcohol diphosphatase: 106161328.
  Phosphatidylcholine => Phosphatidylserine. Phosphatidylcholine + L-Serine <=> Phosphatidylserine + Choline (R07377). Catalysed by phosphatidylserine synthase 1: 106153703.
  Phosphatidylserine => 2-Acyl-sn-glycero-3-phosphoserine. Phosphatidylserine + H2O <=> 2-Acyl-sn-glycero-3-phosphoserine + Fatty acid (R04034, EC 3.1.1.32). Catalysed by HRAS-like suppressor 3: 106157916, 106176727, 106178374.
  2-Acyl-sn-glycero-3-phosphocholine => sn-Glycero-3-phosphocholine. 2-Acyl-sn-glycero-3-phosphocholine + H2O <=> sn-Glycero-3-phosphocholine + Fatty acid (R02747, EC 3.1.1.5). Catalysed by lysophospholipase II: LOC106151695 (106151695); phospholipase B1, membrane-associated: LOC106176885; lysophospholipid hydrolase: LOC106151821.
  Phosphatidylethanolamine => Phosphatidate. Phosphatidylethanolamine + H2O <=> Ethanolamine + Phosphatidate (R02051, EC 3.1.4.4). Catalysed by phospholipase D1/2: 106176165, 106178936, 106179716; phospholipase D3/4: LOC106162658.
  Phosphatidylethanolamine => Ethanolamine phosphate + 1,2-Diacyl-sn-glycerol. Phosphatidylethanolamine + H2O <=> 1,2-Diacyl-sn-glycerol + Ethanolamine phosphate (R02052, EC 3.1.4.62). Catalysed by ceramide phosphoethanolamine synthase / phosphatidylethanolamine phospholipase C: LOC106167162 (106167162).
  Ethanolamine phosphate => Acetaldehyde. Ethanolamine phosphate + H2O <=> Acetaldehyde + Ammonia + Orthophosphate (R00748, EC 4.2.3.2). Catalysed by ethanolamine-phosphate phospho-lyase: 106151457, 106153187.
  Ethanolamine phosphate => N-Methylethanolamine phosphate. S-Adenosyl-L-methionine + Ethanolamine phosphate <=> S-Adenosyl-L-homocysteine + N-Methylethanolamine phosphate (R02037, EC 2.1.1.103). Catalysed by phosphoethanolamine N-methyltransferase: 106152432, 106159440, 106167686.
  N-Methylethanolamine phosphate => Phosphodimethylethanolamine. S-Adenosyl-L-methionine + N-Methylethanolamine phosphate <=> S-Adenosyl-L-homocysteine + Phosphodimethylethanolamine (R06868, EC 2.1.1.103). Catalysed by phosphoethanolamine N-methyltransferase: 106152432, 106159440, 106167686.
  Phosphodimethylethanolamine => Choline phosphate. S-Adenosyl-L-methionine + Phosphodimethylethanolamine <=> S-Adenosyl-L-homocysteine + Choline phosphate (R06869, EC 2.1.1.103). Catalysed by phosphoethanolamine N-methyltransferase: 106152432, 106159440, 106167686.
  Phosphatidylethanolamine => 1-Acyl-sn-glycero-3-phosphoethanolamine. Phosphatidylethanolamine + H2O <=> 1-Acyl-sn-glycero-3-phosphoethanolamine + Fatty acid (R02053, EC 3.1.1.4). Catalysed by secretory phospholipase A2: LOC106154397, LOC106155834, LOC106156114, LOC106161399, 106161400, LOC106161402, LOC106161406, LOC106161407, LOC106161412, LOC106161621, 106162506, LOC106163016, LOC106163978, 106164109, LOC106167582, LOC106169751, LOC106169753, LOC106169761, LOC106170257, LOC106172295, 106174503, 106177599, 106177600; phospholipase B1, membrane-associated: LOC106176885; HRAS-like suppressor 3: 106157916, 106176727, 106178374.
  1-Acyl-sn-glycero-3-phosphoethanolamine => sn-Glycero-3-phosphoethanolamine. 1-Acyl-sn-glycero-3-phosphoethanolamine + H2O <=> Fatty acid + sn-Glycero-3-phosphoethanolamine (R03416, EC 3.1.1.5). Catalysed by phospholipase B1, membrane-associated: LOC106176885; lysophospholipid hydrolase: LOC106151821.
  sn-Glycero-3-phosphoethanolamine => Ethanolamine + sn-Glycerol 3-phosphate. sn-Glycero-3-phosphoethanolamine + H2O <=> Ethanolamine + sn-Glycerol 3-phosphate (R01470, EC 3.1.4.2). Catalysed by glycerophosphocholine phosphodiesterase GPCPD1: 106168463.
  1-Acyl-sn-glycero-3-phosphoethanolamine => Phosphatidylethanolamine. Phosphatidylethanolamine + CoA <=> 1-Acyl-sn-glycero-3-phosphoethanolamine + Acyl-CoA (R04480, EC 2.3.1.23). Catalysed by lysophospholipid acyltransferase 5: 106159648; lysophospholipid acyltransferase 1/2: 106179006.
  Phosphatidylethanolamine => 2-Acyl-sn-glycero-3-phosphoethanolamine. Phosphatidylethanolamine + H2O <=> 2-Acyl-sn-glycero-3-phosphoethanolamine + Fatty acid (R02054, EC 3.1.1.32). Catalysed by HRAS-like suppressor 3: 106157916, 106176727, 106178374.
  2-Acyl-sn-glycero-3-phosphoethanolamine => sn-Glycero-3-phosphoethanolamine. 2-Acyl-sn-glycero-3-phosphoethanolamine + H2O <=> Fatty acid + sn-Glycero-3-phosphoethanolamine (R03417, EC 3.1.1.5). Catalysed by lysophospholipase II: LOC106151695; phospholipase B1, membrane-associated: LOC106176885; lysophospholipid hydrolase: LOC106151821.
  Phosphatidylethanolamine => Phosphatidylserine. Phosphatidylethanolamine + L-Serine <=> Phosphatidylserine + Ethanolamine (R07376, EC 2.7.8.29). Catalysed by phosphatidylserine synthase 2: 106168753, 106176668.
  CDP-diacylglycerol => Phosphatidylglycerophosphate. CDP-diacylglycerol + sn-Glycerol 3-phosphate <=> CMP + Phosphatidylglycerophosphate (R01801, EC 2.7.8.5). Catalysed by CDP-diacylglycerol---glycerol-3-phosphate 3-phosphatidyltransferase: 106163297.
  CDP-diacylglycerol + Phosphatidylglycerol => Cardiolipin. Phosphatidylglycerol + CDP-diacylglycerol <=> Cardiolipin + CMP (R02030, EC 2.7.8.41). Catalysed by cardiolipin synthase (CMP-forming): 106176656.
  Monolysocardiolipin => Cardiolipin. Acyl-CoA + Monolysocardiolipin <=> CoA + Cardiolipin (R09037, EC 2.3.1.-). Catalysed by monolysocardiolipin acyltransferase: 106162563, 106175493; lysocardiolipin and lysophospholipid acyltransferase: LOC106159847.
  CDP-diacylglycerol => 1-Phosphatidyl-D-myo-inositol. CDP-diacylglycerol + myo-Inositol <=> CMP + 1-Phosphatidyl-D-myo-inositol (R01802, EC 2.7.8.11). Catalysed by CDP-diacylglycerol--inositol 3-phosphatidyltransferase: 106156103, 106156106, 106171426, 106176087, 106176088.
  1-Acylglycerophosphoinositol => 1-Phosphatidyl-D-myo-inositol. Acyl-CoA + 1-Acylglycerophosphoinositol <=> CoA + 1-Phosphatidyl-D-myo-inositol (R09034, EC 2.3.1.-). Catalysed by lysocardiolipin and lysophospholipid acyltransferase: LOC106159847; lysophospholipid acyltransferase 7: 106166341; lysophosphatidic acid acyltransferase / lysophosphatidylinositol acyltransferase: LOC106152559.
  1-Acyl-sn-glycero-3-phosphoserine => Phosphatidylserine. Acyl-CoA + 1-Acyl-sn-glycero-3-phosphoserine <=> CoA + Phosphatidylserine (R09035, EC 2.3.1.-). Catalysed by lysophospholipid acyltransferase 5: 106159648; lysophospholipid acyltransferase 1/2: 106179006.
  1-Acyl-sn-glycero-3-phosphoglycerol => Phosphatidylglycerol. Acyl-CoA + 1-Acyl-sn-glycero-3-phosphoglycerol <=> CoA + Phosphatidylglycerol (R09036, EC 2.3.1.-). Catalysed by lysophosphatidylcholine acyltransferase / lyso-PAF acetyltransferase: 106152427, 106159406; lysocardiolipin and lysophospholipid acyltransferase: LOC106159847; lysophosphatidylglycerol acyltransferase 1: LOC106171400 (106171400), 106171902.

Modules complete in this genome:
  Phosphatidylcholine (PC) biosynthesis, choline => PC (M00090)
  Phosphatidylcholine (PC) biosynthesis, PE => PC (M00091)
  Phosphatidylethanolamine (PE) biosynthesis, ethanolamine => PE (M00092)
